# Lysine biosynthesis - Salipaludibacillus sp. LMS25
KEGG pathway slms00300
Organism: Salipaludibacillus sp. LMS25 (Prokaryotes > Bacteria > Bacilli > Salipaludibacillus)
Genes are placed on KEGG's reference pathway by orthology. The organism may not use every step.
Class: Metabolism > Amino acid metabolism

Lysine biosynthesis, acetyl-DAP pathway, aspartate => lysine (module M00525, complete in this genome):
1. L-Aspartate => 4-Phospho-L-aspartate. ATP + L-Aspartate <=> ADP + 4-Phospho-L-aspartate (R00480, EC 2.7.2.4). Catalysed by aspartate kinase: dapG (MM221_00115), MM221_02825, MM221_07565.
2. 4-Phospho-L-aspartate => L-Aspartate 4-semialdehyde. L-Aspartate 4-semialdehyde + Orthophosphate + NADP+ <=> 4-Phospho-L-aspartate + NADPH + H+ (R02291, EC 1.2.1.11). Catalysed by aspartate-semialdehyde dehydrogenase: asd (MM221_00120).
3. L-Aspartate 4-semialdehyde => (2S,4S)-4-Hydroxy-2,3,4,5-tetrahydrodipicolinate. L-Aspartate 4-semialdehyde + Pyruvate <=> (2S,4S)-4-Hydroxy-2,3,4,5-tetrahydrodipicolinate + H2O (R10147, EC 4.3.3.7). Catalysed by 4-hydroxy-tetrahydrodipicolinate synthase: dapA (MM221_00110), dapA (MM221_20250).
4. (2S,4S)-4-Hydroxy-2,3,4,5-tetrahydrodipicolinate => 2,3,4,5-Tetrahydrodipicolinate. 2,3,4,5-Tetrahydrodipicolinate + NAD+ + H2O <=> (2S,4S)-4-Hydroxy-2,3,4,5-tetrahydrodipicolinate + NADH + H+ (R04198, EC 1.17.1.8). Catalysed by 4-hydroxy-tetrahydrodipicolinate reductase: dapB (MM221_19235). Alternatively: 2,3,4,5-Tetrahydrodipicolinate + NADP+ + H2O <=> (2S,4S)-4-Hydroxy-2,3,4,5-tetrahydrodipicolinate + NADPH + H+ (R04199, EC 1.17.1.8). Catalysed by 4-hydroxy-tetrahydrodipicolinate reductase: dapB.
5. 2,3,4,5-Tetrahydrodipicolinate => N-Acetyl-L-2-amino-6-oxopimelate. 2,3,4,5-Tetrahydrodipicolinate + Acetyl-CoA + H2O <=> N-Acetyl-L-2-amino-6-oxopimelate + CoA (R04364, EC 2.3.1.89). Catalysed by tetrahydrodipicolinate N-acetyltransferase: dapD (MM221_01255).
6. N-Acetyl-L-2-amino-6-oxopimelate => N6-Acetyl-LL-2,6-diaminoheptanedioate. N6-Acetyl-LL-2,6-diaminoheptanedioate + 2-Oxoglutarate <=> N-Acetyl-L-2-amino-6-oxopimelate + L-Glutamate (R04467, EC 2.6.1.-). Catalysed by aminotransferase: MM221_19570.
7. N6-Acetyl-LL-2,6-diaminoheptanedioate <=> LL-2,6-Diaminoheptanedioate. N6-Acetyl-LL-2,6-diaminoheptanedioate + H2O <=> Acetate + LL-2,6-Diaminoheptanedioate (R02733, EC 3.5.1.47). Catalysed by N-acetyldiaminopimelate deacetylase: MM221_01250.
8. LL-2,6-Diaminoheptanedioate <=> meso-2,6-Diaminoheptanedioate (R02735, EC 5.1.1.7). Catalysed by diaminopimelate epimerase: dapF (MM221_17370).
9. meso-2,6-Diaminoheptanedioate => L-Lysine. meso-2,6-Diaminoheptanedioate <=> L-Lysine + CO2 (R00451, EC 4.1.1.20). Catalysed by diaminopimelate decarboxylase: lysA (MM221_18745).

Lysine biosynthesis, succinyl-DAP pathway, aspartate => lysine (module M00016, partly present):
1. L-Aspartate => 4-Phospho-L-aspartate. Reaction R00480 (dapG, MM221_02825, MM221_07565), as in step 1 of module M00525.
2. 4-Phospho-L-aspartate => L-Aspartate 4-semialdehyde. Reaction R02291 (asd), as in step 2 of module M00525.
3. L-Aspartate 4-semialdehyde => (2S,4S)-4-Hydroxy-2,3,4,5-tetrahydrodipicolinate. Reaction R10147 (dapA), as in step 3 of module M00525.
4. (2S,4S)-4-Hydroxy-2,3,4,5-tetrahydrodipicolinate => 2,3,4,5-Tetrahydrodipicolinate. Reaction R04198 (dapB), as in step 4 of module M00525. Alternatively: Reaction R04199 (dapB), as in step 4 of module M00525.
5. 2,3,4,5-Tetrahydrodipicolinate => N-Succinyl-2-L-amino-6-oxoheptanedioate. Reaction R04365. No gene is listed for this step.
6. N-Succinyl-2-L-amino-6-oxoheptanedioate <=> N-Succinyl-LL-2,6-diaminoheptanedioate. N-Succinyl-LL-2,6-diaminoheptanedioate + 2-Oxoglutarate <=> N-Succinyl-2-L-amino-6-oxoheptanedioate + L-Glutamate (R04475, EC 2.6.1.17). Catalysed by acetylornithine/N-succinyldiaminopimelate aminotransferase: MM221_20075.
7. N-Succinyl-LL-2,6-diaminoheptanedioate => LL-2,6-Diaminoheptanedioate. N-Succinyl-LL-2,6-diaminoheptanedioate + H2O <=> Succinate + LL-2,6-Diaminoheptanedioate (R02734, EC 3.5.1.18). Catalysed by succinyl-diaminopimelate desuccinylase: pepV (MM221_03455).
8. LL-2,6-Diaminoheptanedioate <=> meso-2,6-Diaminoheptanedioate. Reaction R02735 (dapF), as in step 8 of module M00525.
9. meso-2,6-Diaminoheptanedioate => L-Lysine. Reaction R00451 (lysA), as in step 9 of module M00525.

Further reactions:
  meso-2,6-Diaminoheptanedioate => UDP-N-acetylmuramoyl-L-alanyl-gamma-D-glutamyl-meso-2,6-diaminopimelate. ATP + UDP-N-acetylmuramoyl-L-alanyl-D-glutamate + meso-2,6-Diaminoheptanedioate <=> ADP + Orthophosphate + UDP-N-acetylmuramoyl-L-alanyl-gamma-D-glutamyl-meso-2,6-diaminopimelate (R02788, EC 6.3.2.13). Catalysed by UDP-N-acetylmuramoyl-L-alanyl-D-glutamate--2,6-diaminopimelate ligase: MM221_00915.
  L-Homoserine <=> L-Aspartate 4-semialdehyde. L-Homoserine + NAD+ <=> L-Aspartate 4-semialdehyde + NADH + H+ (R01773, EC 1.1.1.3). Catalysed by homoserine dehydrogenase: MM221_03905, MM221_07485.
  L-Homoserine <=> L-Aspartate 4-semialdehyde. L-Homoserine + NADP+ <=> L-Aspartate 4-semialdehyde + NADPH + H+ (R01775, EC 1.1.1.3). Catalysed by homoserine dehydrogenase: MM221_03905, MM221_07485.

Compounds on the reference map, across all species:
Acetyl-CoA; 2-Oxoglutarate; L-Lysine; L-Aspartate; L-Homoserine; 2-Oxoadipate; L-Aspartate 4-semialdehyde; N6-(L-1,3-Dicarboxypropyl)-L-lysine; LL-2,6-Diaminoheptanedioate; meso-2,6-Diaminoheptanedioate; L-2-Aminoadipate; (R)-2-Hydroxybutane-1,2,4-tricarboxylate; 4-Phospho-L-aspartate; L-2-Amino-6-oxoheptanedioate; 2,3,4,5-Tetrahydrodipicolinate; (Z)-But-1-ene-1,2,4-tricarboxylate; L-2-Aminoadipate 6-semialdehyde; N6-Acetyl-LL-2,6-diaminoheptanedioate; N-Succinyl-LL-2,6-diaminoheptanedioate; N-Succinyl-2-L-amino-6-oxoheptanedioate; UDP-N-acetylmuramoyl-L-alanyl-gamma-D-glutamyl-meso-2,6-diaminopimelate; UDP-N-acetylmuramoyl-L-alanyl-D-glutamyl-6-carboxy-L-lysyl-D-alanyl-D-alanine; alpha-Aminoadipoyl-S-acyl enzyme; N-Acetyl-L-2-amino-6-oxopimelate; L-2-Aminoadipate adenylate; Homoisocitrate; L-Pyrrolysine; LysW-gamma-L-alpha-aminoadipate; LysW-gamma-L-alpha-aminoadipyl 6-phosphate; LysW-gamma-L-alpha-aminoadipate 6-semialdehyde; LysW-gamma-L-lysine; (2S,4S)-4-Hydroxy-2,3,4,5-tetrahydrodipicolinate; (2R,3R)-3-Methylornithine; (2R,3R)-3-Methylornithinyl-N6-lysine; (2R,3R)-3-Methylglutamyl-5-semialdehyde-N6-lysine

Modules complete in this genome:
  Lysine biosynthesis, acetyl-DAP pathway, aspartate => lysine (M00525)

Related pathways:
  Glycolysis / Gluconeogenesis; Citrate cycle (TCA cycle); Alanine, aspartate and glutamate metabolism; Glycine, serine and threonine metabolism; Lysine degradation; Peptidoglycan biosynthesis; Pyruvate metabolism
